N(7)-methylguanine-tRNA biosynthesis in Umboniibacter marinipuniceus

Class: tRNA modification. Proteins placed by automatic annotation (unreviewed entries).

Member: tRNA (guanine(46)-N(7))-methyltransferase (EC 2.1.1.33). Genes: trmB (DFR27_0041, A0A3M0AD89)
  guanosine(46) in tRNA + S-adenosyl-L-methionine = N(7)-methylguanosine(46) in tRNA + S-adenosyl-L-homocysteine [RHEA:42708]
